One subsystem of Chlorella Ohadii GEM (fayazsoleymani/c_ohadii_GEM), a genome-scale metabolic model of Chlorella ohadii: 4 reactions and 1 gene.
The model file names no subsystems; reactions are grouped by the subsystem or pathway that their identifiers have in BiGG, VMH, KEGG or MetaCyc, so a group may be only a fragment of its pathway.

1. sedoheptulose-7-phosphate:D-glyceraldehyde-3-phosphate glycoaldehyde transferase;transketolase, EC 2.2.1.1
   D-SEDOHEPTULOSE-7-P + D-glyceraldehyde 3-phosphate → RIBOSE-5P + D-xylulose 5-phosphate  (chloroplast)
   Genes: KAI7835555.1
   KEGG R01641

2. tRXN_5-PHOSPHO-RIBOSYL-GLYCINEAMIDE_ch_mi
   N1-(5-phospho-beta-D-ribosyl)glycinamide [chloroplast] → N1-(5-phospho-beta-D-ribosyl)glycinamide [mitochondrion]

3. tRXN_MG+2_ex_cy
   Mg2+ [extracellular] → Mg2+ [cytoplasm]

4. tRXN_PGpl-34_3_cy_th
   [GP0401] PG(18:2(9Z,12Z)/16:1(3E)), prokaryotic [cytoplasm] → [GP0401] PG(18:2(9Z,12Z)/16:1(3E)), prokaryotic [thylakoidPlastid]

Subsystem: pentose phosphate pathway (non-oxidative branch)